# Other glycan degradation - Shigella flexneri NCTC1 (serotype 2a)
KEGG pathway sft00511
Organism: Shigella flexneri NCTC1 (serotype 2a) (Prokaryotes > Bacteria > Enterobacteria > Shigella)
Genes are placed on KEGG's reference pathway by orthology. The organism may not use every step.
Class: Metabolism > Glycan biosynthesis and metabolism

## Genes
  ebgA (NCTC1_03378): cryptic beta-D-galactosidase subunit alpha,Evolved beta-galactosidase subunit alpha,cryptic beta-D-galactosidase subunit alpha,Glycosyl hydrolases family 2, TIM barrel domain [K12111; EC 3.2.1.23]
  ebgC (NCTC1_03379): cryptic beta-D-galactosidase subunit beta,Evolved beta-galactosidase subunit beta,cryptic beta-D-galactosidase subunit beta,uncharacterized protein, YhcH/YjgK/YiaL family,Domain of unknown function (DUF386) [K12112]
